MET activates PTPN11

Organism: Canis familiaris
Source: Reactome R-CFA-8865999

Inferred computationally, by protein orthology, from the curated human pathway; names of forms and residue numbers follow that pathway's proteins.

PMID: 24951116, 16765027, 10871282

Part of: Signaling by MET

Steps:

(1) GAB1 binds PTPN11
Equation: PTPN11 [cytosol] + HGF:p-4Y-MET:p-5Y-GAB1, HGF:p-4Y-MET:GRB2-1:p-5Y-GAB1 [plasma membrane] => HGF:p-4Y-MET:p-5Y-GAB1, HGF:p-4Y-MET:GRB2-1:p-5Y-GAB1:PTPN11 [plasma membrane]
Where:
  HGF:p-4Y-MET:p-5Y-GAB1, HGF:p-4Y-MET:GRB2-1:p-5Y-GAB1 = any of HGF:p-4Y-MET dimer:GRB2-1:p-5Y-GAB1, HGF:p-4Y-MET dimer:p-5Y-GAB1
  HGF:p-4Y-MET dimer:GRB2-1:p-5Y-GAB1 = complex of HGF:p-Y1234,Y1235,Y1349,Y1356-MET dimer, p-5Y-GAB1, GRB2-1
  HGF:p-Y1234,Y1235,Y1349,Y1356-MET dimer = complex of 2 HGF dimer:p-Y1234,Y1235,Y1349,Y1356-MET
  HGF dimer:p-Y1234,Y1235,Y1349,Y1356-MET = complex of HGF dimer, p-Y1234,Y1235,Y1349,Y1356-MET
  HGF dimer = complex of HGF(495-728), HGF(32-494)
  p-Y1234,Y1235,Y1349,Y1356-MET: with O4'-phospho-L-tyrosine at 1234, O4'-phospho-L-tyrosine at 1235, O4'-phospho-L-tyrosine at 1349, O4'-phospho-L-tyrosine at 1356
  p-5Y-GAB1: with O4'-phospho-L-tyrosine at 627, O4'-phospho-L-tyrosine at 659, O4'-phospho-L-tyrosine at 447, O4'-phospho-L-tyrosine at 472, O4'-phospho-L-tyrosine at 589
  HGF:p-4Y-MET dimer:p-5Y-GAB1 = complex of HGF:p-Y1234,Y1235,Y1349,Y1356-MET dimer, p-5Y-GAB1
  HGF:p-4Y-MET:p-5Y-GAB1, HGF:p-4Y-MET:GRB2-1:p-5Y-GAB1:PTPN11 = complex of PTPN11, HGF:p-4Y-MET:p-5Y-GAB1, HGF:p-4Y-MET:GRB2-1:p-5Y-GAB1
PMID: 24951116, 17881575, 11323411, 16765027, 10871282, 11684012
Follows, from another pathway: MET phosphorylates GAB1 (in MET activates PI3K/AKT signaling)

Participating genes (5): GAB1, GRB2, HGF, MET, PTPN11